Organism: Solanum tuberosum
Source: MapMan bin assignment (PLAZA 5.0)

Genes assigned to this bin (1):
- LOC102589762 (29 kDa ribonucleoprotein A, chloroplastic)

MapMan bin: Cell cycle organisation > cytokinesis > cell-plate formation > phragmoplastin-interacting factor (PHIP1)
Identifier: 13.4.2.7
Parent bin: Cell cycle organisation > cytokinesis > cell-plate formation
